MapMan bin: Photosynthesis > photophosphorylation > photosystem II > PS-II complex > oxygen-evolving center (OEC) extrinsic components
Species: Selaginella moellendorffii
Database: MapMan bin assignment (PLAZA 5.0)
Identifier: 1.1.1.2.2
Parent bin: Photosynthesis > photophosphorylation > photosystem II > PS-II complex
Child terms with annotated genes: Photosynthesis > photophosphorylation > photosystem II > PS-II complex > oxygen-evolving center (OEC) extrinsic components > component OEC33/PsbO (3); Photosynthesis > photophosphorylation > photosystem II > PS-II complex > oxygen-evolving center (OEC) extrinsic components > component OEC23/PsbP (1); Photosynthesis > photophosphorylation > photosystem II > PS-II complex > oxygen-evolving center (OEC) extrinsic components > component OEC16/PsbQ (1)

Photosynthesis > photophosphorylation > photosystem II > PS-II complex > oxygen-evolving center (OEC) extrinsic components > component OEC33/PsbO (3):
- SMO028G0001
- SMO028G0004
- SMO276G0015

Photosynthesis > photophosphorylation > photosystem II > PS-II complex > oxygen-evolving center (OEC) extrinsic components > component OEC23/PsbP (1):
- SMO276G0004

Photosynthesis > photophosphorylation > photosystem II > PS-II complex > oxygen-evolving center (OEC) extrinsic components > component OEC16/PsbQ (1):
- SMO171G0022
